D-ribose degradation in Fusarium oxysporum f. sp. raphani 54005

Class: Carbohydrate metabolism. Proteins placed by automatic annotation (unreviewed entries).

Sub-pathway: D-ribose 5-phosphate from beta-D-ribopyranose
Step 2 of 2: ribokinase (EC 2.7.1.15). Genes: FOQG_14538 (X0BQ16), FOQG_05858 (X0DEA7)
  D-ribose + ATP = D-ribose 5-phosphate + ADP + H(+) [RHEA:13697]
